16bestgem Pylaiella littoralis: type IV lipoteichoic acid biosynthesis (S. pneumoniae)
Organism: Pylaiella littoralis
3 reactions and 9 genes.

1. CTP:D-ribitol-5-phosphate cytidylyltransferase (2.7.7.40-RXN)
   CTP + D-ribitol 5-phosphate + H+ → CDP-ribitol + diphosphate  (cytosol)
   Genes: P_littoralis_Contig102_35_1

2. choline kinase (CHOLINE-KINASE-RXN)
   choline + ATP → H+ + phosphocholine + ADP  (cytosol)
   Genes: (P_littoralis_Contig161_56_2) or (P_littoralis_Contig64_131_3) or (P_littoralis_Contig66_62_1) or (P_littoralis_Contig193_73_4) or (P_littoralis_Contig64_131_3 and P_littoralis_Contig193_73_4) or (P_littoralis_Contig623_38_1)

3. CTP:choline-phosphate cytidylyltransferase (2.7.7.15-RXN)
   CTP + phosphocholine + H+ → CDP-choline + diphosphate  (cytosol)
   Genes: (P_littoralis_Contig1_28_4) or (P_littoralis_Contig132_39_1) or (P_littoralis_Contig90_109_1)